ecHepG2_batch (ecModels, ecHepG2): Fatty acid activation (cytosolic) (part 1 of 4)
Organism: Homo sapiens
885 reactions and 10 genes.

1. (arm)
   ATP + CoA + oleate -> pmet_HMR_0263  (cytosol)
   Genes: ACSL4 or ACSL3 or SLC27A2 or ACSL1 or ACSL6 or ACSL5

2. (No1)
   0.0095785 prot_O60488 [extracellular] + pmet_HMR_0263 [cytosol] -> AMP [cytosol] + oleoyl-CoA [cytosol] + PPi [cytosol]
   Genes: ACSL4

3. (No2)
   0.0095785 prot_O95573 [extracellular] + pmet_HMR_0263 [cytosol] -> AMP [cytosol] + oleoyl-CoA [cytosol] + PPi [cytosol]
   Genes: ACSL3

4. (No3)
   0.0095785 prot_O14975 [extracellular] + pmet_HMR_0263 [cytosol] -> AMP [cytosol] + oleoyl-CoA [cytosol] + PPi [cytosol]
   Genes: SLC27A2

5. (No4)
   0.0095785 prot_P33121 [extracellular] + pmet_HMR_0263 [cytosol] -> AMP [cytosol] + oleoyl-CoA [cytosol] + PPi [cytosol]
   Genes: ACSL1

6. (No5)
   0.0095785 prot_Q9UKU0 [extracellular] + pmet_HMR_0263 [cytosol] -> AMP [cytosol] + oleoyl-CoA [cytosol] + PPi [cytosol]
   Genes: ACSL6

7. (No6)
   0.0095785 prot_Q9ULC5 [extracellular] + pmet_HMR_0263 [cytosol] -> AMP [cytosol] + oleoyl-CoA [cytosol] + PPi [cytosol]
   Genes: ACSL5

8. (arm)
   AMP + butyryl-CoA + PPi -> pmet_HMR_0156  (cytosol)
   Genes: ACSM3 or ACSM2B or ACSM2A

9. (No1)
   pmet_HMR_0156 [cytosol] + 4.5914e-06 prot_Q53FZ2 [extracellular] -> ATP [cytosol] + butyrate [cytosol] + CoA [cytosol]
   Genes: ACSM3

10. (reversible) (arm)
   ATP + butyrate + CoA -> pmet_HMR_0156_REV  (cytosol)
   Genes: ACSM3 or ACSM2B or ACSM2A

11. (reversible) (No1)
   4.5914e-06 prot_Q53FZ2 [extracellular] + pmet_HMR_0156_REV [cytosol] -> AMP [cytosol] + butyryl-CoA [cytosol] + PPi [cytosol]
   Genes: ACSM3

12. (reversible) (No2)
   4.5914e-06 prot_Q68CK6 [extracellular] + pmet_HMR_0156_REV [cytosol] -> AMP [cytosol] + butyryl-CoA [cytosol] + PPi [cytosol]
   Genes: ACSM2B

13. (reversible) (No3)
   4.5914e-06 prot_Q08AH3 [extracellular] + pmet_HMR_0156_REV [cytosol] -> AMP [cytosol] + butyryl-CoA [cytosol] + PPi [cytosol]
   Genes: ACSM2A

14. (No2)
   pmet_HMR_0156 [cytosol] + 4.5914e-06 prot_Q68CK6 [extracellular] -> ATP [cytosol] + butyrate [cytosol] + CoA [cytosol]
   Genes: ACSM2B

15. (No3)
   pmet_HMR_0156 [cytosol] + 4.5914e-06 prot_Q08AH3 [extracellular] -> ATP [cytosol] + butyrate [cytosol] + CoA [cytosol]
   Genes: ACSM2A

16. (arm)
   AMP + pentanoyl-CoA + PPi -> pmet_HMR_0165  (cytosol)
   Genes: ACSM3 or ACSM2B or ACSM2A

17. (No1)
   4.5914e-06 prot_Q53FZ2 [extracellular] + pmet_HMR_0165 [cytosol] -> ATP [cytosol] + CoA [cytosol] + valeric acid [cytosol]
   Genes: ACSM3

18. (reversible) (arm)
   ATP + CoA + valeric acid -> pmet_HMR_0165_REV  (cytosol)
   Genes: ACSM3 or ACSM2B or ACSM2A

19. (reversible) (No1)
   4.5914e-06 prot_Q53FZ2 [extracellular] + pmet_HMR_0165_REV [cytosol] -> AMP [cytosol] + pentanoyl-CoA [cytosol] + PPi [cytosol]
   Genes: ACSM3

20. (reversible) (No2)
   4.5914e-06 prot_Q68CK6 [extracellular] + pmet_HMR_0165_REV [cytosol] -> AMP [cytosol] + pentanoyl-CoA [cytosol] + PPi [cytosol]
   Genes: ACSM2B

21. (reversible) (No3)
   4.5914e-06 prot_Q08AH3 [extracellular] + pmet_HMR_0165_REV [cytosol] -> AMP [cytosol] + pentanoyl-CoA [cytosol] + PPi [cytosol]
   Genes: ACSM2A

22. (No2)
   4.5914e-06 prot_Q68CK6 [extracellular] + pmet_HMR_0165 [cytosol] -> ATP [cytosol] + CoA [cytosol] + valeric acid [cytosol]
   Genes: ACSM2B

23. (No3)
   4.5914e-06 prot_Q08AH3 [extracellular] + pmet_HMR_0165 [cytosol] -> ATP [cytosol] + CoA [cytosol] + valeric acid [cytosol]
   Genes: ACSM2A

24. (arm)
   AMP + hexanoyl-CoA + PPi -> pmet_HMR_0168  (cytosol)
   Genes: ACSM3 or ACSM2B or ACSM2A

25. (No1)
   4.5914e-06 prot_Q53FZ2 [extracellular] + pmet_HMR_0168 [cytosol] -> ATP [cytosol] + CoA [cytosol] + hexanoic acid [cytosol]
   Genes: ACSM3

26. (reversible) (arm)
   ATP + CoA + hexanoic acid -> pmet_HMR_0168_REV  (cytosol)
   Genes: ACSM3 or ACSM2B or ACSM2A

27. (reversible) (No1)
   4.5914e-06 prot_Q53FZ2 [extracellular] + pmet_HMR_0168_REV [cytosol] -> AMP [cytosol] + hexanoyl-CoA [cytosol] + PPi [cytosol]
   Genes: ACSM3

28. (reversible) (No2)
   4.5914e-06 prot_Q68CK6 [extracellular] + pmet_HMR_0168_REV [cytosol] -> AMP [cytosol] + hexanoyl-CoA [cytosol] + PPi [cytosol]
   Genes: ACSM2B

29. (reversible) (No3)
   4.5914e-06 prot_Q08AH3 [extracellular] + pmet_HMR_0168_REV [cytosol] -> AMP [cytosol] + hexanoyl-CoA [cytosol] + PPi [cytosol]
   Genes: ACSM2A

30. (No2)
   4.5914e-06 prot_Q68CK6 [extracellular] + pmet_HMR_0168 [cytosol] -> ATP [cytosol] + CoA [cytosol] + hexanoic acid [cytosol]
   Genes: ACSM2B

31. (No3)
   4.5914e-06 prot_Q08AH3 [extracellular] + pmet_HMR_0168 [cytosol] -> ATP [cytosol] + CoA [cytosol] + hexanoic acid [cytosol]
   Genes: ACSM2A

32. (arm)
   AMP + heptanoyl-CoA + PPi -> pmet_HMR_0171  (cytosol)
   Genes: ACSM3 or ACSM2B or ACSM2A

33. (No1)
   4.5914e-06 prot_Q53FZ2 [extracellular] + pmet_HMR_0171 [cytosol] -> ATP [cytosol] + CoA [cytosol] + heptylic acid [cytosol]
   Genes: ACSM3

34. (reversible) (arm)
   ATP + CoA + heptylic acid -> pmet_HMR_0171_REV  (cytosol)
   Genes: ACSM3 or ACSM2B or ACSM2A

35. (reversible) (No1)
   4.5914e-06 prot_Q53FZ2 [extracellular] + pmet_HMR_0171_REV [cytosol] -> AMP [cytosol] + heptanoyl-CoA [cytosol] + PPi [cytosol]
   Genes: ACSM3

36. (reversible) (No2)
   4.5914e-06 prot_Q68CK6 [extracellular] + pmet_HMR_0171_REV [cytosol] -> AMP [cytosol] + heptanoyl-CoA [cytosol] + PPi [cytosol]
   Genes: ACSM2B

37. (reversible) (No3)
   4.5914e-06 prot_Q08AH3 [extracellular] + pmet_HMR_0171_REV [cytosol] -> AMP [cytosol] + heptanoyl-CoA [cytosol] + PPi [cytosol]
   Genes: ACSM2A

38. (No2)
   4.5914e-06 prot_Q68CK6 [extracellular] + pmet_HMR_0171 [cytosol] -> ATP [cytosol] + CoA [cytosol] + heptylic acid [cytosol]
   Genes: ACSM2B

39. (No3)
   4.5914e-06 prot_Q08AH3 [extracellular] + pmet_HMR_0171 [cytosol] -> ATP [cytosol] + CoA [cytosol] + heptylic acid [cytosol]
   Genes: ACSM2A

40. (arm)
   AMP + octanoyl-CoA + PPi -> pmet_HMR_0174  (cytosol)
   Genes: ACSM3 or ACSM2B or ACSM2A

41. (No1)
   4.5914e-06 prot_Q53FZ2 [extracellular] + pmet_HMR_0174 [cytosol] -> ATP [cytosol] + CoA [cytosol] + octanoic acid [cytosol]
   Genes: ACSM3

42. (reversible) (arm)
   ATP + CoA + octanoic acid -> pmet_HMR_0174_REV  (cytosol)
   Genes: ACSM3 or ACSM2B or ACSM2A

43. (reversible) (No1)
   4.5914e-06 prot_Q53FZ2 [extracellular] + pmet_HMR_0174_REV [cytosol] -> AMP [cytosol] + octanoyl-CoA [cytosol] + PPi [cytosol]
   Genes: ACSM3

44. (reversible) (No2)
   4.5914e-06 prot_Q68CK6 [extracellular] + pmet_HMR_0174_REV [cytosol] -> AMP [cytosol] + octanoyl-CoA [cytosol] + PPi [cytosol]
   Genes: ACSM2B

45. (reversible) (No3)
   4.5914e-06 prot_Q08AH3 [extracellular] + pmet_HMR_0174_REV [cytosol] -> AMP [cytosol] + octanoyl-CoA [cytosol] + PPi [cytosol]
   Genes: ACSM2A

46. (No2)
   4.5914e-06 prot_Q68CK6 [extracellular] + pmet_HMR_0174 [cytosol] -> ATP [cytosol] + CoA [cytosol] + octanoic acid [cytosol]
   Genes: ACSM2B

47. (No3)
   4.5914e-06 prot_Q08AH3 [extracellular] + pmet_HMR_0174 [cytosol] -> ATP [cytosol] + CoA [cytosol] + octanoic acid [cytosol]
   Genes: ACSM2A

48. (arm)
   AMP + nonanoyl-CoA + PPi -> pmet_HMR_0177  (cytosol)
   Genes: ACSM3 or ACSM2B or ACSM2A

49. (No1)
   4.5914e-06 prot_Q53FZ2 [extracellular] + pmet_HMR_0177 [cytosol] -> ATP [cytosol] + CoA [cytosol] + nonanoic acid [cytosol]
   Genes: ACSM3

50. (reversible) (arm)
   ATP + CoA + nonanoic acid -> pmet_HMR_0177_REV  (cytosol)
   Genes: ACSM3 or ACSM2B or ACSM2A

51. (reversible) (No1)
   4.5914e-06 prot_Q53FZ2 [extracellular] + pmet_HMR_0177_REV [cytosol] -> AMP [cytosol] + nonanoyl-CoA [cytosol] + PPi [cytosol]
   Genes: ACSM3

52. (reversible) (No2)
   4.5914e-06 prot_Q68CK6 [extracellular] + pmet_HMR_0177_REV [cytosol] -> AMP [cytosol] + nonanoyl-CoA [cytosol] + PPi [cytosol]
   Genes: ACSM2B

53. (reversible) (No3)
   4.5914e-06 prot_Q08AH3 [extracellular] + pmet_HMR_0177_REV [cytosol] -> AMP [cytosol] + nonanoyl-CoA [cytosol] + PPi [cytosol]
   Genes: ACSM2A

54. (No2)
   4.5914e-06 prot_Q68CK6 [extracellular] + pmet_HMR_0177 [cytosol] -> ATP [cytosol] + CoA [cytosol] + nonanoic acid [cytosol]
   Genes: ACSM2B

55. (No3)
   4.5914e-06 prot_Q08AH3 [extracellular] + pmet_HMR_0177 [cytosol] -> ATP [cytosol] + CoA [cytosol] + nonanoic acid [cytosol]
   Genes: ACSM2A

56. (arm)
   AMP + decanoyl-CoA + PPi -> pmet_HMR_0180  (cytosol)
   Genes: ACSM3 or ACSM2B or ACSM2A

57. (No1)
   4.5914e-06 prot_Q53FZ2 [extracellular] + pmet_HMR_0180 [cytosol] -> ATP [cytosol] + CoA [cytosol] + decanoic acid [cytosol]
   Genes: ACSM3

58. (reversible) (arm)
   ATP + CoA + decanoic acid -> pmet_HMR_0180_REV  (cytosol)
   Genes: ACSM3 or ACSM2B or ACSM2A

59. (reversible) (No1)
   4.5914e-06 prot_Q53FZ2 [extracellular] + pmet_HMR_0180_REV [cytosol] -> AMP [cytosol] + decanoyl-CoA [cytosol] + PPi [cytosol]
   Genes: ACSM3

60. (reversible) (No2)
   4.5914e-06 prot_Q68CK6 [extracellular] + pmet_HMR_0180_REV [cytosol] -> AMP [cytosol] + decanoyl-CoA [cytosol] + PPi [cytosol]
   Genes: ACSM2B

61. (reversible) (No3)
   4.5914e-06 prot_Q08AH3 [extracellular] + pmet_HMR_0180_REV [cytosol] -> AMP [cytosol] + decanoyl-CoA [cytosol] + PPi [cytosol]
   Genes: ACSM2A

62. (No2)
   4.5914e-06 prot_Q68CK6 [extracellular] + pmet_HMR_0180 [cytosol] -> ATP [cytosol] + CoA [cytosol] + decanoic acid [cytosol]
   Genes: ACSM2B

63. (No3)
   4.5914e-06 prot_Q08AH3 [extracellular] + pmet_HMR_0180 [cytosol] -> ATP [cytosol] + CoA [cytosol] + decanoic acid [cytosol]
   Genes: ACSM2A

64. (arm)
   AMP + PPi + undecanoyl-CoA -> pmet_HMR_0184  (cytosol)
   Genes: ACSM3 or ACSM2B or ACSM2A

65. (No1)
   4.5914e-06 prot_Q53FZ2 [extracellular] + pmet_HMR_0184 [cytosol] -> ATP [cytosol] + CoA [cytosol] + undecylic acid [cytosol]
   Genes: ACSM3

66. (reversible) (arm)
   ATP + CoA + undecylic acid -> pmet_HMR_0184_REV  (cytosol)
   Genes: ACSM3 or ACSM2B or ACSM2A

67. (reversible) (No1)
   4.5914e-06 prot_Q53FZ2 [extracellular] + pmet_HMR_0184_REV [cytosol] -> AMP [cytosol] + PPi [cytosol] + undecanoyl-CoA [cytosol]
   Genes: ACSM3

68. (reversible) (No2)
   4.5914e-06 prot_Q68CK6 [extracellular] + pmet_HMR_0184_REV [cytosol] -> AMP [cytosol] + PPi [cytosol] + undecanoyl-CoA [cytosol]
   Genes: ACSM2B

69. (reversible) (No3)
   4.5914e-06 prot_Q08AH3 [extracellular] + pmet_HMR_0184_REV [cytosol] -> AMP [cytosol] + PPi [cytosol] + undecanoyl-CoA [cytosol]
   Genes: ACSM2A

70. (No2)
   4.5914e-06 prot_Q68CK6 [extracellular] + pmet_HMR_0184 [cytosol] -> ATP [cytosol] + CoA [cytosol] + undecylic acid [cytosol]
   Genes: ACSM2B

71. (No3)
   4.5914e-06 prot_Q08AH3 [extracellular] + pmet_HMR_0184 [cytosol] -> ATP [cytosol] + CoA [cytosol] + undecylic acid [cytosol]
   Genes: ACSM2A

72. (arm)
   AMP + lauroyl-CoA + PPi -> pmet_HMR_0188  (cytosol)
   Genes: ACSL4 or ACSL3 or SLC27A2 or ACSL1 or ACSL6 or ACSL5

73. (No1)
   pmet_HMR_0188 [cytosol] + 0.00023148 prot_O60488 [extracellular] -> ATP [cytosol] + CoA [cytosol] + lauric acid [cytosol]
   Genes: ACSL4

74. (reversible) (arm)
   ATP + CoA + lauric acid -> pmet_HMR_0188_REV  (cytosol)
   Genes: ACSL4 or ACSL3 or SLC27A2 or ACSL1 or ACSL6 or ACSL5

75. (reversible) (No1)
   0.0095785 prot_O60488 [extracellular] + pmet_HMR_0188_REV [cytosol] -> AMP [cytosol] + lauroyl-CoA [cytosol] + PPi [cytosol]
   Genes: ACSL4

76. (reversible) (No2)
   0.0095785 prot_O95573 [extracellular] + pmet_HMR_0188_REV [cytosol] -> AMP [cytosol] + lauroyl-CoA [cytosol] + PPi [cytosol]
   Genes: ACSL3

77. (reversible) (No3)
   0.0095785 prot_O14975 [extracellular] + pmet_HMR_0188_REV [cytosol] -> AMP [cytosol] + lauroyl-CoA [cytosol] + PPi [cytosol]
   Genes: SLC27A2

78. (reversible) (No4)
   0.0095785 prot_P33121 [extracellular] + pmet_HMR_0188_REV [cytosol] -> AMP [cytosol] + lauroyl-CoA [cytosol] + PPi [cytosol]
   Genes: ACSL1

79. (reversible) (No5)
   0.0095785 prot_Q9UKU0 [extracellular] + pmet_HMR_0188_REV [cytosol] -> AMP [cytosol] + lauroyl-CoA [cytosol] + PPi [cytosol]
   Genes: ACSL6

80. (reversible) (No6)
   0.0095785 prot_Q9ULC5 [extracellular] + pmet_HMR_0188_REV [cytosol] -> AMP [cytosol] + lauroyl-CoA [cytosol] + PPi [cytosol]
   Genes: ACSL5

81. (No2)
   pmet_HMR_0188 [cytosol] + 0.00023148 prot_O95573 [extracellular] -> ATP [cytosol] + CoA [cytosol] + lauric acid [cytosol]
   Genes: ACSL3

82. (No3)
   pmet_HMR_0188 [cytosol] + 0.00023148 prot_O14975 [extracellular] -> ATP [cytosol] + CoA [cytosol] + lauric acid [cytosol]
   Genes: SLC27A2

83. (No4)
   pmet_HMR_0188 [cytosol] + 0.00023148 prot_P33121 [extracellular] -> ATP [cytosol] + CoA [cytosol] + lauric acid [cytosol]
   Genes: ACSL1

84. (No5)
   pmet_HMR_0188 [cytosol] + 0.00023148 prot_Q9UKU0 [extracellular] -> ATP [cytosol] + CoA [cytosol] + lauric acid [cytosol]
   Genes: ACSL6

85. (No6)
   pmet_HMR_0188 [cytosol] + 0.00023148 prot_Q9ULC5 [extracellular] -> ATP [cytosol] + CoA [cytosol] + lauric acid [cytosol]
   Genes: ACSL5

86. (arm)
   AMP + PPi + tridecanoyl-CoA -> pmet_HMR_0192  (cytosol)
   Genes: ACSL4 or ACSL3 or SLC27A2 or ACSL1 or ACSL6 or ACSL5

87. (No1)
   0.00023148 prot_O60488 [extracellular] + pmet_HMR_0192 [cytosol] -> ATP [cytosol] + CoA [cytosol] + tridecylic acid [cytosol]
   Genes: ACSL4

88. (reversible) (arm)
   ATP + CoA + tridecylic acid -> pmet_HMR_0192_REV  (cytosol)
   Genes: ACSL4 or ACSL3 or SLC27A2 or ACSL1 or ACSL6 or ACSL5

89. (reversible) (No1)
   0.0095785 prot_O60488 [extracellular] + pmet_HMR_0192_REV [cytosol] -> AMP [cytosol] + PPi [cytosol] + tridecanoyl-CoA [cytosol]
   Genes: ACSL4

90. (reversible) (No2)
   0.0095785 prot_O95573 [extracellular] + pmet_HMR_0192_REV [cytosol] -> AMP [cytosol] + PPi [cytosol] + tridecanoyl-CoA [cytosol]
   Genes: ACSL3

91. (reversible) (No3)
   0.0095785 prot_O14975 [extracellular] + pmet_HMR_0192_REV [cytosol] -> AMP [cytosol] + PPi [cytosol] + tridecanoyl-CoA [cytosol]
   Genes: SLC27A2

92. (reversible) (No4)
   0.0095785 prot_P33121 [extracellular] + pmet_HMR_0192_REV [cytosol] -> AMP [cytosol] + PPi [cytosol] + tridecanoyl-CoA [cytosol]
   Genes: ACSL1

93. (reversible) (No5)
   0.0095785 prot_Q9UKU0 [extracellular] + pmet_HMR_0192_REV [cytosol] -> AMP [cytosol] + PPi [cytosol] + tridecanoyl-CoA [cytosol]
   Genes: ACSL6

94. (reversible) (No6)
   0.0095785 prot_Q9ULC5 [extracellular] + pmet_HMR_0192_REV [cytosol] -> AMP [cytosol] + PPi [cytosol] + tridecanoyl-CoA [cytosol]
   Genes: ACSL5

95. (No2)
   0.00023148 prot_O95573 [extracellular] + pmet_HMR_0192 [cytosol] -> ATP [cytosol] + CoA [cytosol] + tridecylic acid [cytosol]
   Genes: ACSL3

96. (No3)
   0.00023148 prot_O14975 [extracellular] + pmet_HMR_0192 [cytosol] -> ATP [cytosol] + CoA [cytosol] + tridecylic acid [cytosol]
   Genes: SLC27A2

97. (No4)
   0.00023148 prot_P33121 [extracellular] + pmet_HMR_0192 [cytosol] -> ATP [cytosol] + CoA [cytosol] + tridecylic acid [cytosol]
   Genes: ACSL1

98. (No5)
   0.00023148 prot_Q9UKU0 [extracellular] + pmet_HMR_0192 [cytosol] -> ATP [cytosol] + CoA [cytosol] + tridecylic acid [cytosol]
   Genes: ACSL6

99. (No6)
   0.00023148 prot_Q9ULC5 [extracellular] + pmet_HMR_0192 [cytosol] -> ATP [cytosol] + CoA [cytosol] + tridecylic acid [cytosol]
   Genes: ACSL5

100. (arm)
   AMP + myristoyl-CoA + PPi -> pmet_HMR_0196  (cytosol)
   Genes: ACSL4 or ACSL3 or SLC27A2 or ACSL1 or ACSL6 or ACSL5

101. (No1)
   0.00023148 prot_O60488 [extracellular] + pmet_HMR_0196 [cytosol] -> ATP [cytosol] + CoA [cytosol] + myristic acid [cytosol]
   Genes: ACSL4

102. (reversible) (arm)
   ATP + CoA + myristic acid -> pmet_HMR_0196_REV  (cytosol)
   Genes: ACSL4 or ACSL3 or SLC27A2 or ACSL1 or ACSL6 or ACSL5

103. (reversible) (No1)
   0.0095785 prot_O60488 [extracellular] + pmet_HMR_0196_REV [cytosol] -> AMP [cytosol] + myristoyl-CoA [cytosol] + PPi [cytosol]
   Genes: ACSL4

104. (reversible) (No2)
   0.0095785 prot_O95573 [extracellular] + pmet_HMR_0196_REV [cytosol] -> AMP [cytosol] + myristoyl-CoA [cytosol] + PPi [cytosol]
   Genes: ACSL3

105. (reversible) (No3)
   0.0095785 prot_O14975 [extracellular] + pmet_HMR_0196_REV [cytosol] -> AMP [cytosol] + myristoyl-CoA [cytosol] + PPi [cytosol]
   Genes: SLC27A2

106. (reversible) (No4)
   0.0095785 prot_P33121 [extracellular] + pmet_HMR_0196_REV [cytosol] -> AMP [cytosol] + myristoyl-CoA [cytosol] + PPi [cytosol]
   Genes: ACSL1

107. (reversible) (No5)
   0.0095785 prot_Q9UKU0 [extracellular] + pmet_HMR_0196_REV [cytosol] -> AMP [cytosol] + myristoyl-CoA [cytosol] + PPi [cytosol]
   Genes: ACSL6

108. (reversible) (No6)
   0.0095785 prot_Q9ULC5 [extracellular] + pmet_HMR_0196_REV [cytosol] -> AMP [cytosol] + myristoyl-CoA [cytosol] + PPi [cytosol]
   Genes: ACSL5

109. (No2)
   0.00023148 prot_O95573 [extracellular] + pmet_HMR_0196 [cytosol] -> ATP [cytosol] + CoA [cytosol] + myristic acid [cytosol]
   Genes: ACSL3

110. (No3)
   0.00023148 prot_O14975 [extracellular] + pmet_HMR_0196 [cytosol] -> ATP [cytosol] + CoA [cytosol] + myristic acid [cytosol]
   Genes: SLC27A2

111. (No4)
   0.00023148 prot_P33121 [extracellular] + pmet_HMR_0196 [cytosol] -> ATP [cytosol] + CoA [cytosol] + myristic acid [cytosol]
   Genes: ACSL1

112. (No5)
   0.00023148 prot_Q9UKU0 [extracellular] + pmet_HMR_0196 [cytosol] -> ATP [cytosol] + CoA [cytosol] + myristic acid [cytosol]
   Genes: ACSL6

113. (No6)
   0.00023148 prot_Q9ULC5 [extracellular] + pmet_HMR_0196 [cytosol] -> ATP [cytosol] + CoA [cytosol] + myristic acid [cytosol]
   Genes: ACSL5

114. (arm)
   (9E)-tetradecenoic acid + ATP + CoA -> pmet_HMR_0200  (cytosol)
   Genes: ACSL4 or ACSL3 or SLC27A2 or ACSL1 or ACSL6 or ACSL5

115. (No1)
   0.0095785 prot_O60488 [extracellular] + pmet_HMR_0200 [cytosol] -> (9E)-tetradecenoyl-CoA [cytosol] + AMP [cytosol] + PPi [cytosol]
   Genes: ACSL4

116. (reversible) (arm)
   (9E)-tetradecenoyl-CoA + AMP + PPi -> pmet_HMR_0200_REV  (cytosol)
   Genes: ACSL4 or ACSL3 or SLC27A2 or ACSL1 or ACSL6 or ACSL5

117. (reversible) (No1)
   0.00023148 prot_O60488 [extracellular] + pmet_HMR_0200_REV [cytosol] -> (9E)-tetradecenoic acid [cytosol] + ATP [cytosol] + CoA [cytosol]
   Genes: ACSL4

118. (reversible) (No2)
   0.00023148 prot_O95573 [extracellular] + pmet_HMR_0200_REV [cytosol] -> (9E)-tetradecenoic acid [cytosol] + ATP [cytosol] + CoA [cytosol]
   Genes: ACSL3

119. (reversible) (No3)
   0.00023148 prot_O14975 [extracellular] + pmet_HMR_0200_REV [cytosol] -> (9E)-tetradecenoic acid [cytosol] + ATP [cytosol] + CoA [cytosol]
   Genes: SLC27A2

120. (reversible) (No4)
   0.00023148 prot_P33121 [extracellular] + pmet_HMR_0200_REV [cytosol] -> (9E)-tetradecenoic acid [cytosol] + ATP [cytosol] + CoA [cytosol]
   Genes: ACSL1

121. (reversible) (No5)
   0.00023148 prot_Q9UKU0 [extracellular] + pmet_HMR_0200_REV [cytosol] -> (9E)-tetradecenoic acid [cytosol] + ATP [cytosol] + CoA [cytosol]
   Genes: ACSL6

122. (reversible) (No6)
   0.00023148 prot_Q9ULC5 [extracellular] + pmet_HMR_0200_REV [cytosol] -> (9E)-tetradecenoic acid [cytosol] + ATP [cytosol] + CoA [cytosol]
   Genes: ACSL5

123. (No2)
   0.0095785 prot_O95573 [extracellular] + pmet_HMR_0200 [cytosol] -> (9E)-tetradecenoyl-CoA [cytosol] + AMP [cytosol] + PPi [cytosol]
   Genes: ACSL3

124. (No3)
   0.0095785 prot_O14975 [extracellular] + pmet_HMR_0200 [cytosol] -> (9E)-tetradecenoyl-CoA [cytosol] + AMP [cytosol] + PPi [cytosol]
   Genes: SLC27A2

125. (No4)
   0.0095785 prot_P33121 [extracellular] + pmet_HMR_0200 [cytosol] -> (9E)-tetradecenoyl-CoA [cytosol] + AMP [cytosol] + PPi [cytosol]
   Genes: ACSL1

126. (No5)
   0.0095785 prot_Q9UKU0 [extracellular] + pmet_HMR_0200 [cytosol] -> (9E)-tetradecenoyl-CoA [cytosol] + AMP [cytosol] + PPi [cytosol]
   Genes: ACSL6

127. (No6)
   0.0095785 prot_Q9ULC5 [extracellular] + pmet_HMR_0200 [cytosol] -> (9E)-tetradecenoyl-CoA [cytosol] + AMP [cytosol] + PPi [cytosol]
   Genes: ACSL5

128. (arm)
   (7Z)-tetradecenoic acid + ATP + CoA -> pmet_HMR_0204  (cytosol)
   Genes: ACSL4 or ACSL3 or SLC27A2 or ACSL1 or ACSL6 or ACSL5

129. (No1)
   0.0095785 prot_O60488 [extracellular] + pmet_HMR_0204 [cytosol] -> (7Z)-tetradecenoyl-CoA [cytosol] + AMP [cytosol] + PPi [cytosol]
   Genes: ACSL4

130. (reversible) (arm)
   (7Z)-tetradecenoyl-CoA + AMP + PPi -> pmet_HMR_0204_REV  (cytosol)
   Genes: ACSL4 or ACSL3 or SLC27A2 or ACSL1 or ACSL6 or ACSL5

131. (reversible) (No1)
   0.00023148 prot_O60488 [extracellular] + pmet_HMR_0204_REV [cytosol] -> (7Z)-tetradecenoic acid [cytosol] + ATP [cytosol] + CoA [cytosol]
   Genes: ACSL4

132. (reversible) (No2)
   0.00023148 prot_O95573 [extracellular] + pmet_HMR_0204_REV [cytosol] -> (7Z)-tetradecenoic acid [cytosol] + ATP [cytosol] + CoA [cytosol]
   Genes: ACSL3

133. (reversible) (No3)
   0.00023148 prot_O14975 [extracellular] + pmet_HMR_0204_REV [cytosol] -> (7Z)-tetradecenoic acid [cytosol] + ATP [cytosol] + CoA [cytosol]
   Genes: SLC27A2

134. (reversible) (No4)
   0.00023148 prot_P33121 [extracellular] + pmet_HMR_0204_REV [cytosol] -> (7Z)-tetradecenoic acid [cytosol] + ATP [cytosol] + CoA [cytosol]
   Genes: ACSL1

135. (reversible) (No5)
   0.00023148 prot_Q9UKU0 [extracellular] + pmet_HMR_0204_REV [cytosol] -> (7Z)-tetradecenoic acid [cytosol] + ATP [cytosol] + CoA [cytosol]
   Genes: ACSL6

136. (reversible) (No6)
   0.00023148 prot_Q9ULC5 [extracellular] + pmet_HMR_0204_REV [cytosol] -> (7Z)-tetradecenoic acid [cytosol] + ATP [cytosol] + CoA [cytosol]
   Genes: ACSL5

137. (No2)
   0.0095785 prot_O95573 [extracellular] + pmet_HMR_0204 [cytosol] -> (7Z)-tetradecenoyl-CoA [cytosol] + AMP [cytosol] + PPi [cytosol]
   Genes: ACSL3

138. (No3)
   0.0095785 prot_O14975 [extracellular] + pmet_HMR_0204 [cytosol] -> (7Z)-tetradecenoyl-CoA [cytosol] + AMP [cytosol] + PPi [cytosol]
   Genes: SLC27A2

139. (No4)
   0.0095785 prot_P33121 [extracellular] + pmet_HMR_0204 [cytosol] -> (7Z)-tetradecenoyl-CoA [cytosol] + AMP [cytosol] + PPi [cytosol]
   Genes: ACSL1

140. (No5)
   0.0095785 prot_Q9UKU0 [extracellular] + pmet_HMR_0204 [cytosol] -> (7Z)-tetradecenoyl-CoA [cytosol] + AMP [cytosol] + PPi [cytosol]
   Genes: ACSL6

141. (No6)
   0.0095785 prot_Q9ULC5 [extracellular] + pmet_HMR_0204 [cytosol] -> (7Z)-tetradecenoyl-CoA [cytosol] + AMP [cytosol] + PPi [cytosol]
   Genes: ACSL5

142. (arm)
   5-tetradecenoyl-CoA + AMP + PPi -> pmet_HMR_0209  (cytosol)
   Genes: ACSL4 or ACSL3 or SLC27A2 or ACSL1 or ACSL6 or ACSL5

143. (No1)
   0.00023148 prot_O60488 [extracellular] + pmet_HMR_0209 [cytosol] -> ATP [cytosol] + CoA [cytosol] + physeteric acid [cytosol]
   Genes: ACSL4

144. (reversible) (arm)
   ATP + CoA + physeteric acid -> pmet_HMR_0209_REV  (cytosol)
   Genes: ACSL4 or ACSL3 or SLC27A2 or ACSL1 or ACSL6 or ACSL5

145. (reversible) (No1)
   0.0095785 prot_O60488 [extracellular] + pmet_HMR_0209_REV [cytosol] -> 5-tetradecenoyl-CoA [cytosol] + AMP [cytosol] + PPi [cytosol]
   Genes: ACSL4

146. (reversible) (No2)
   0.0095785 prot_O95573 [extracellular] + pmet_HMR_0209_REV [cytosol] -> 5-tetradecenoyl-CoA [cytosol] + AMP [cytosol] + PPi [cytosol]
   Genes: ACSL3

147. (reversible) (No3)
   0.0095785 prot_O14975 [extracellular] + pmet_HMR_0209_REV [cytosol] -> 5-tetradecenoyl-CoA [cytosol] + AMP [cytosol] + PPi [cytosol]
   Genes: SLC27A2

148. (reversible) (No4)
   0.0095785 prot_P33121 [extracellular] + pmet_HMR_0209_REV [cytosol] -> 5-tetradecenoyl-CoA [cytosol] + AMP [cytosol] + PPi [cytosol]
   Genes: ACSL1

149. (reversible) (No5)
   0.0095785 prot_Q9UKU0 [extracellular] + pmet_HMR_0209_REV [cytosol] -> 5-tetradecenoyl-CoA [cytosol] + AMP [cytosol] + PPi [cytosol]
   Genes: ACSL6

150. (reversible) (No6)
   0.0095785 prot_Q9ULC5 [extracellular] + pmet_HMR_0209_REV [cytosol] -> 5-tetradecenoyl-CoA [cytosol] + AMP [cytosol] + PPi [cytosol]
   Genes: ACSL5

151. (No2)
   0.00023148 prot_O95573 [extracellular] + pmet_HMR_0209 [cytosol] -> ATP [cytosol] + CoA [cytosol] + physeteric acid [cytosol]
   Genes: ACSL3

152. (No3)
   0.00023148 prot_O14975 [extracellular] + pmet_HMR_0209 [cytosol] -> ATP [cytosol] + CoA [cytosol] + physeteric acid [cytosol]
   Genes: SLC27A2

153. (No4)
   0.00023148 prot_P33121 [extracellular] + pmet_HMR_0209 [cytosol] -> ATP [cytosol] + CoA [cytosol] + physeteric acid [cytosol]
   Genes: ACSL1

154. (No5)
   0.00023148 prot_Q9UKU0 [extracellular] + pmet_HMR_0209 [cytosol] -> ATP [cytosol] + CoA [cytosol] + physeteric acid [cytosol]
   Genes: ACSL6

155. (No6)
   0.00023148 prot_Q9ULC5 [extracellular] + pmet_HMR_0209 [cytosol] -> ATP [cytosol] + CoA [cytosol] + physeteric acid [cytosol]
   Genes: ACSL5

156. (arm)
   AMP + pentadecanoyl-CoA + PPi -> pmet_HMR_0213  (cytosol)
   Genes: ACSL4 or ACSL3 or SLC27A2 or ACSL1 or ACSL6 or ACSL5

157. (No1)
   0.00023148 prot_O60488 [extracellular] + pmet_HMR_0213 [cytosol] -> ATP [cytosol] + CoA [cytosol] + pentadecylic acid [cytosol]
   Genes: ACSL4

158. (reversible) (arm)
   ATP + CoA + pentadecylic acid -> pmet_HMR_0213_REV  (cytosol)
   Genes: ACSL4 or ACSL3 or SLC27A2 or ACSL1 or ACSL6 or ACSL5

159. (reversible) (No1)
   0.0095785 prot_O60488 [extracellular] + pmet_HMR_0213_REV [cytosol] -> AMP [cytosol] + pentadecanoyl-CoA [cytosol] + PPi [cytosol]
   Genes: ACSL4

160. (reversible) (No2)
   0.0095785 prot_O95573 [extracellular] + pmet_HMR_0213_REV [cytosol] -> AMP [cytosol] + pentadecanoyl-CoA [cytosol] + PPi [cytosol]
   Genes: ACSL3

161. (reversible) (No3)
   0.0095785 prot_O14975 [extracellular] + pmet_HMR_0213_REV [cytosol] -> AMP [cytosol] + pentadecanoyl-CoA [cytosol] + PPi [cytosol]
   Genes: SLC27A2

162. (reversible) (No4)
   0.0095785 prot_P33121 [extracellular] + pmet_HMR_0213_REV [cytosol] -> AMP [cytosol] + pentadecanoyl-CoA [cytosol] + PPi [cytosol]
   Genes: ACSL1

163. (reversible) (No5)
   0.0095785 prot_Q9UKU0 [extracellular] + pmet_HMR_0213_REV [cytosol] -> AMP [cytosol] + pentadecanoyl-CoA [cytosol] + PPi [cytosol]
   Genes: ACSL6

164. (reversible) (No6)
   0.0095785 prot_Q9ULC5 [extracellular] + pmet_HMR_0213_REV [cytosol] -> AMP [cytosol] + pentadecanoyl-CoA [cytosol] + PPi [cytosol]
   Genes: ACSL5

165. (No2)
   0.00023148 prot_O95573 [extracellular] + pmet_HMR_0213 [cytosol] -> ATP [cytosol] + CoA [cytosol] + pentadecylic acid [cytosol]
   Genes: ACSL3

166. (No3)
   0.00023148 prot_O14975 [extracellular] + pmet_HMR_0213 [cytosol] -> ATP [cytosol] + CoA [cytosol] + pentadecylic acid [cytosol]
   Genes: SLC27A2

167. (No4)
   0.00023148 prot_P33121 [extracellular] + pmet_HMR_0213 [cytosol] -> ATP [cytosol] + CoA [cytosol] + pentadecylic acid [cytosol]
   Genes: ACSL1

168. (No5)
   0.00023148 prot_Q9UKU0 [extracellular] + pmet_HMR_0213 [cytosol] -> ATP [cytosol] + CoA [cytosol] + pentadecylic acid [cytosol]
   Genes: ACSL6

169. (No6)
   0.00023148 prot_Q9ULC5 [extracellular] + pmet_HMR_0213 [cytosol] -> ATP [cytosol] + CoA [cytosol] + pentadecylic acid [cytosol]
   Genes: ACSL5

170. (arm)
   AMP + palmitoyl-CoA + PPi -> pmet_HMR_0217  (cytosol)
   Genes: ACSL4 or ACSL3 or SLC27A2 or ACSL1 or ACSL6 or ACSL5

171. (No1)
   0.00023148 prot_O60488 [extracellular] + pmet_HMR_0217 [cytosol] -> ATP [cytosol] + CoA [cytosol] + palmitate [cytosol]
   Genes: ACSL4

172. (reversible) (arm)
   ATP + CoA + palmitate -> pmet_HMR_0217_REV  (cytosol)
   Genes: ACSL4 or ACSL3 or SLC27A2 or ACSL1 or ACSL6 or ACSL5

173. (reversible) (No1)
   0.0095785 prot_O60488 [extracellular] + pmet_HMR_0217_REV [cytosol] -> AMP [cytosol] + palmitoyl-CoA [cytosol] + PPi [cytosol]
   Genes: ACSL4

174. (reversible) (No2)
   0.0095785 prot_O95573 [extracellular] + pmet_HMR_0217_REV [cytosol] -> AMP [cytosol] + palmitoyl-CoA [cytosol] + PPi [cytosol]
   Genes: ACSL3

175. (reversible) (No3)
   0.0095785 prot_O14975 [extracellular] + pmet_HMR_0217_REV [cytosol] -> AMP [cytosol] + palmitoyl-CoA [cytosol] + PPi [cytosol]
   Genes: SLC27A2

176. (reversible) (No4)
   0.0095785 prot_P33121 [extracellular] + pmet_HMR_0217_REV [cytosol] -> AMP [cytosol] + palmitoyl-CoA [cytosol] + PPi [cytosol]
   Genes: ACSL1

177. (reversible) (No5)
   0.0095785 prot_Q9UKU0 [extracellular] + pmet_HMR_0217_REV [cytosol] -> AMP [cytosol] + palmitoyl-CoA [cytosol] + PPi [cytosol]
   Genes: ACSL6

178. (reversible) (No6)
   0.0095785 prot_Q9ULC5 [extracellular] + pmet_HMR_0217_REV [cytosol] -> AMP [cytosol] + palmitoyl-CoA [cytosol] + PPi [cytosol]
   Genes: ACSL5

179. (No2)
   0.00023148 prot_O95573 [extracellular] + pmet_HMR_0217 [cytosol] -> ATP [cytosol] + CoA [cytosol] + palmitate [cytosol]
   Genes: ACSL3

180. (No3)
   0.00023148 prot_O14975 [extracellular] + pmet_HMR_0217 [cytosol] -> ATP [cytosol] + CoA [cytosol] + palmitate [cytosol]
   Genes: SLC27A2

181. (No4)
   0.00023148 prot_P33121 [extracellular] + pmet_HMR_0217 [cytosol] -> ATP [cytosol] + CoA [cytosol] + palmitate [cytosol]
   Genes: ACSL1

182. (No5)
   0.00023148 prot_Q9UKU0 [extracellular] + pmet_HMR_0217 [cytosol] -> ATP [cytosol] + CoA [cytosol] + palmitate [cytosol]
   Genes: ACSL6

183. (No6)
   0.00023148 prot_Q9ULC5 [extracellular] + pmet_HMR_0217 [cytosol] -> ATP [cytosol] + CoA [cytosol] + palmitate [cytosol]
   Genes: ACSL5

184. (arm)
   AMP + palmitoleoyl-CoA + PPi -> pmet_HMR_0226  (cytosol)
   Genes: ACSL4 or ACSL3 or SLC27A2 or ACSL1 or ACSL6 or ACSL5

185. (No1)
   0.00023148 prot_O60488 [extracellular] + pmet_HMR_0226 [cytosol] -> ATP [cytosol] + CoA [cytosol] + palmitolate [cytosol]
   Genes: ACSL4

186. (reversible) (arm)
   ATP + CoA + palmitolate -> pmet_HMR_0226_REV  (cytosol)
   Genes: ACSL4 or ACSL3 or SLC27A2 or ACSL1 or ACSL6 or ACSL5

187. (reversible) (No1)
   0.0095785 prot_O60488 [extracellular] + pmet_HMR_0226_REV [cytosol] -> AMP [cytosol] + palmitoleoyl-CoA [cytosol] + PPi [cytosol]
   Genes: ACSL4

188. (reversible) (No2)
   0.0095785 prot_O95573 [extracellular] + pmet_HMR_0226_REV [cytosol] -> AMP [cytosol] + palmitoleoyl-CoA [cytosol] + PPi [cytosol]
   Genes: ACSL3

189. (reversible) (No3)
   0.0095785 prot_O14975 [extracellular] + pmet_HMR_0226_REV [cytosol] -> AMP [cytosol] + palmitoleoyl-CoA [cytosol] + PPi [cytosol]
   Genes: SLC27A2

190. (reversible) (No4)
   0.0095785 prot_P33121 [extracellular] + pmet_HMR_0226_REV [cytosol] -> AMP [cytosol] + palmitoleoyl-CoA [cytosol] + PPi [cytosol]
   Genes: ACSL1

191. (reversible) (No5)
   0.0095785 prot_Q9UKU0 [extracellular] + pmet_HMR_0226_REV [cytosol] -> AMP [cytosol] + palmitoleoyl-CoA [cytosol] + PPi [cytosol]
   Genes: ACSL6

192. (reversible) (No6)
   0.0095785 prot_Q9ULC5 [extracellular] + pmet_HMR_0226_REV [cytosol] -> AMP [cytosol] + palmitoleoyl-CoA [cytosol] + PPi [cytosol]
   Genes: ACSL5

193. (No2)
   0.00023148 prot_O95573 [extracellular] + pmet_HMR_0226 [cytosol] -> ATP [cytosol] + CoA [cytosol] + palmitolate [cytosol]
   Genes: ACSL3

194. (No3)
   0.00023148 prot_O14975 [extracellular] + pmet_HMR_0226 [cytosol] -> ATP [cytosol] + CoA [cytosol] + palmitolate [cytosol]
   Genes: SLC27A2

195. (No4)
   0.00023148 prot_P33121 [extracellular] + pmet_HMR_0226 [cytosol] -> ATP [cytosol] + CoA [cytosol] + palmitolate [cytosol]
   Genes: ACSL1

196. (No5)
   0.00023148 prot_Q9UKU0 [extracellular] + pmet_HMR_0226 [cytosol] -> ATP [cytosol] + CoA [cytosol] + palmitolate [cytosol]
   Genes: ACSL6

197. (No6)
   0.00023148 prot_Q9ULC5 [extracellular] + pmet_HMR_0226 [cytosol] -> ATP [cytosol] + CoA [cytosol] + palmitolate [cytosol]
   Genes: ACSL5

198. (arm)
   7-hexadecenoyl-CoA + AMP + PPi -> pmet_HMR_0233  (cytosol)
   Genes: ACSL4 or ACSL3 or SLC27A2 or ACSL1 or ACSL6 or ACSL5

199. (No1)
   0.00023148 prot_O60488 [extracellular] + pmet_HMR_0233 [cytosol] -> 7-palmitoleic acid [cytosol] + ATP [cytosol] + CoA [cytosol]
   Genes: ACSL4

200. (reversible) (arm)
   7-palmitoleic acid + ATP + CoA -> pmet_HMR_0233_REV  (cytosol)
   Genes: ACSL4 or ACSL3 or SLC27A2 or ACSL1 or ACSL6 or ACSL5

201. (reversible) (No1)
   0.0095785 prot_O60488 [extracellular] + pmet_HMR_0233_REV [cytosol] -> 7-hexadecenoyl-CoA [cytosol] + AMP [cytosol] + PPi [cytosol]
   Genes: ACSL4

202. (reversible) (No2)
   0.0095785 prot_O95573 [extracellular] + pmet_HMR_0233_REV [cytosol] -> 7-hexadecenoyl-CoA [cytosol] + AMP [cytosol] + PPi [cytosol]
   Genes: ACSL3

203. (reversible) (No3)
   0.0095785 prot_O14975 [extracellular] + pmet_HMR_0233_REV [cytosol] -> 7-hexadecenoyl-CoA [cytosol] + AMP [cytosol] + PPi [cytosol]
   Genes: SLC27A2

204. (reversible) (No4)
   0.0095785 prot_P33121 [extracellular] + pmet_HMR_0233_REV [cytosol] -> 7-hexadecenoyl-CoA [cytosol] + AMP [cytosol] + PPi [cytosol]
   Genes: ACSL1

205. (reversible) (No5)
   0.0095785 prot_Q9UKU0 [extracellular] + pmet_HMR_0233_REV [cytosol] -> 7-hexadecenoyl-CoA [cytosol] + AMP [cytosol] + PPi [cytosol]
   Genes: ACSL6

206. (reversible) (No6)
   0.0095785 prot_Q9ULC5 [extracellular] + pmet_HMR_0233_REV [cytosol] -> 7-hexadecenoyl-CoA [cytosol] + AMP [cytosol] + PPi [cytosol]
   Genes: ACSL5

207. (No2)
   0.00023148 prot_O95573 [extracellular] + pmet_HMR_0233 [cytosol] -> 7-palmitoleic acid [cytosol] + ATP [cytosol] + CoA [cytosol]
   Genes: ACSL3

208. (No3)
   0.00023148 prot_O14975 [extracellular] + pmet_HMR_0233 [cytosol] -> 7-palmitoleic acid [cytosol] + ATP [cytosol] + CoA [cytosol]
   Genes: SLC27A2

209. (No4)
   0.00023148 prot_P33121 [extracellular] + pmet_HMR_0233 [cytosol] -> 7-palmitoleic acid [cytosol] + ATP [cytosol] + CoA [cytosol]
   Genes: ACSL1

210. (No5)
   0.00023148 prot_Q9UKU0 [extracellular] + pmet_HMR_0233 [cytosol] -> 7-palmitoleic acid [cytosol] + ATP [cytosol] + CoA [cytosol]
   Genes: ACSL6

211. (No6)
   0.00023148 prot_Q9ULC5 [extracellular] + pmet_HMR_0233 [cytosol] -> 7-palmitoleic acid [cytosol] + ATP [cytosol] + CoA [cytosol]
   Genes: ACSL5

212. (arm)
   AMP + heptadecanoyl-CoA + PPi -> pmet_HMR_0237  (cytosol)
   Genes: ACSL4 or ACSL3 or SLC27A2 or ACSL1 or ACSL6 or ACSL5

213. (No1)
   0.00023148 prot_O60488 [extracellular] + pmet_HMR_0237 [cytosol] -> ATP [cytosol] + CoA [cytosol] + margaric acid [cytosol]
   Genes: ACSL4

214. (reversible) (arm)
   ATP + CoA + margaric acid -> pmet_HMR_0237_REV  (cytosol)
   Genes: ACSL4 or ACSL3 or SLC27A2 or ACSL1 or ACSL6 or ACSL5

215. (reversible) (No1)
   0.0095785 prot_O60488 [extracellular] + pmet_HMR_0237_REV [cytosol] -> AMP [cytosol] + heptadecanoyl-CoA [cytosol] + PPi [cytosol]
   Genes: ACSL4

216. (reversible) (No2)
   0.0095785 prot_O95573 [extracellular] + pmet_HMR_0237_REV [cytosol] -> AMP [cytosol] + heptadecanoyl-CoA [cytosol] + PPi [cytosol]
   Genes: ACSL3

217. (reversible) (No3)
   0.0095785 prot_O14975 [extracellular] + pmet_HMR_0237_REV [cytosol] -> AMP [cytosol] + heptadecanoyl-CoA [cytosol] + PPi [cytosol]
   Genes: SLC27A2

218. (reversible) (No4)
   0.0095785 prot_P33121 [extracellular] + pmet_HMR_0237_REV [cytosol] -> AMP [cytosol] + heptadecanoyl-CoA [cytosol] + PPi [cytosol]
   Genes: ACSL1

219. (reversible) (No5)
   0.0095785 prot_Q9UKU0 [extracellular] + pmet_HMR_0237_REV [cytosol] -> AMP [cytosol] + heptadecanoyl-CoA [cytosol] + PPi [cytosol]
   Genes: ACSL6

220. (reversible) (No6)
   0.0095785 prot_Q9ULC5 [extracellular] + pmet_HMR_0237_REV [cytosol] -> AMP [cytosol] + heptadecanoyl-CoA [cytosol] + PPi [cytosol]
   Genes: ACSL5

221. (No2)
   0.00023148 prot_O95573 [extracellular] + pmet_HMR_0237 [cytosol] -> ATP [cytosol] + CoA [cytosol] + margaric acid [cytosol]
   Genes: ACSL3

222. (No3)
   0.00023148 prot_O14975 [extracellular] + pmet_HMR_0237 [cytosol] -> ATP [cytosol] + CoA [cytosol] + margaric acid [cytosol]
   Genes: SLC27A2

223. (No4)
   0.00023148 prot_P33121 [extracellular] + pmet_HMR_0237 [cytosol] -> ATP [cytosol] + CoA [cytosol] + margaric acid [cytosol]
   Genes: ACSL1

224. (No5)
   0.00023148 prot_Q9UKU0 [extracellular] + pmet_HMR_0237 [cytosol] -> ATP [cytosol] + CoA [cytosol] + margaric acid [cytosol]
   Genes: ACSL6

225. (No6)
   0.00023148 prot_Q9ULC5 [extracellular] + pmet_HMR_0237 [cytosol] -> ATP [cytosol] + CoA [cytosol] + margaric acid [cytosol]
   Genes: ACSL5

226. (arm)
   (10Z)-heptadecenoic acid + ATP + CoA -> pmet_HMR_0241  (cytosol)
   Genes: ACSL4 or ACSL3 or SLC27A2 or ACSL1 or ACSL6 or ACSL5

227. (No1)
   0.0095785 prot_O60488 [extracellular] + pmet_HMR_0241 [cytosol] -> (10Z)-heptadecenoyl-CoA [cytosol] + AMP [cytosol] + PPi [cytosol]
   Genes: ACSL4

228. (reversible) (arm)
   (10Z)-heptadecenoyl-CoA + AMP + PPi -> pmet_HMR_0241_REV  (cytosol)
   Genes: ACSL4 or ACSL3 or SLC27A2 or ACSL1 or ACSL6 or ACSL5

229. (reversible) (No1)
   0.00023148 prot_O60488 [extracellular] + pmet_HMR_0241_REV [cytosol] -> (10Z)-heptadecenoic acid [cytosol] + ATP [cytosol] + CoA [cytosol]
   Genes: ACSL4

230. (reversible) (No2)
   0.00023148 prot_O95573 [extracellular] + pmet_HMR_0241_REV [cytosol] -> (10Z)-heptadecenoic acid [cytosol] + ATP [cytosol] + CoA [cytosol]
   Genes: ACSL3

231. (reversible) (No3)
   0.00023148 prot_O14975 [extracellular] + pmet_HMR_0241_REV [cytosol] -> (10Z)-heptadecenoic acid [cytosol] + ATP [cytosol] + CoA [cytosol]
   Genes: SLC27A2

232. (reversible) (No4)
   0.00023148 prot_P33121 [extracellular] + pmet_HMR_0241_REV [cytosol] -> (10Z)-heptadecenoic acid [cytosol] + ATP [cytosol] + CoA [cytosol]
   Genes: ACSL1